Carbohydrate-active enzymes of one genome, by CAZy family (locus or protein name [GenBank protein]).
Glycoside Hydrolases (GH) in 34 proteins; GlycosylTransferases (GT) in 28 proteins; Carbohydrate Esterases (CE) in 2 proteins; Carbohydrate-Binding Modules (CBM) in 10 proteins

GH2
  M1F27_02090 [UVJ56134.1]
  M1F27_03360 (UidA) [UVJ56360.1]
  M1F27_01650 [UVJ56051.1]
  M1F27_01690 [UVJ56059.1]
  M1F27_01600 [UVJ56041.1]
GH3
  M1F27_03370 [UVJ56362.1]
GH4
  M1F27_00495 [UVJ55837.1]
GH13
  M1F27_02735 [UVJ56255.1]
  M1F27_04525 (TreY) [UVJ56580.1]
  M1F27_01955 [UVJ56109.1]
  M1F27_02775 (TreS) [UVJ56262.1]
  M1F27_08110 [UVJ55380.1]
  M1F27_00680 [UVJ55868.1]
  M1F27_07915 [UVJ55342.1]
  M1F27_08090 [UVJ55376.1]
  M1F27_02780 [UVJ56263.1]
GH20+CBM32
  M1F27_01685 [UVJ56058.1]
GH29
  M1F27_09515 [UVJ55644.1]
GH31
  M1F27_07920 [UVJ55343.1]
  M1F27_01510 (YicI) [UVJ56024.1]
GH33
  M1F27_06745 [UVJ55123.1]
GH36
  M1F27_00395 [UVJ55819.1]
GH63
  M1F27_01625 [UVJ56046.1]
GH77
  M1F27_03265 (MalQ) [UVJ56343.1]
GH112
  M1F27_09570 (GnpA) [UVJ55655.1]
GH123
  M1F27_08990 [UVJ55544.1]
GT2
  M1F27_03200 [UVJ56334.1]
  M1F27_07745 [UVJ55311.1]
  M1F27_03210 (fragment) [UVJ56336.1]
  M1F27_03185 [UVJ56331.1]
  M1F27_07640 [UVJ55291.1]
  M1F27_04900 [UVJ54800.1]
  M1F27_07740 [UVJ55310.1]
  M1F27_03170 [UVJ56328.1]
  M1F27_00550 [UVJ55846.1]
  M1F27_07725 [UVJ55307.1]
  M1F27_07590 [UVJ55282.1]
GT4
  M1F27_03155 [UVJ56326.1]
  M1F27_04595 [UVJ56588.1]
  M1F27_06230 [UVJ55033.1]
  M1F27_05295 (GlgA) [UVJ54866.1]
  M1F27_07670 [UVJ55297.1]
  M1F27_07685 [UVJ55300.1]
  M1F27_07630 [UVJ55289.1]
  M1F27_07695 [UVJ55302.1]
GT28
  M1F27_03950 (MurG) [UVJ56471.1]
GT35
  M1F27_02810 [UVJ56269.1]
GT39
  M1F27_08465 [UVJ55445.1]
GT51
  M1F27_09950 [UVJ55730.1]
  M1F27_00695 [UVJ55870.1]
GT119
  M1F27_03945 [UVJ56470.1]
  M1F27_00105 [UVJ55763.1]
GTnc
  M1F27_07645 [UVJ55292.1]
  M1F27_07700 [UVJ55303.1]
CE9
  M1F27_02510 [UVJ56213.1]
CE14
  M1F27_08255 (McA) [UVJ55405.1]
CBM32+GH101+CBM32
  M1F27_02860 [UVJ56279.1]
CBM32+GH16
  M1F27_00415 [UVJ55823.1]
CBM32+GH20+CBM32
  M1F27_02865 [UVJ56280.1]
CBM48+GH13
  M1F27_04520 (TreZ) [UVJ56579.1]
  M1F27_02765 (GlgB) [UVJ56260.1]
  M1F27_02820 (GlgX) [UVJ56271.1]
  M1F27_04530 (GlgX) [UVJ56581.1]
CBM50
  M1F27_02390 [UVJ56189.1]
CBM50+CBM50+CBM50+GH23
  M1F27_04385 [UVJ56553.1]

Name of this entry: Trueperella pyogenes EMSSI54.